Protein lipoylation via exogenous pathway in Romboutsia lituseburensis DSM 797

Class: Protein modification. Proteins placed by automatic annotation (unreviewed entries).

Sub-pathway: protein N(6)-(lipoyl)lysine from lipoate
Step 1 of 2: lipoate--protein ligase (EC 6.3.1.20). Genes: SAMN04515677_101440 (A0A1G9IZ65), SAMN04515677_102345 (A0A1G9L1B6)
  L-lysyl-[lipoyl-carrier protein] + (R)-lipoate + ATP = N(6)-[(R)-lipoyl]-L-lysyl-[lipoyl-carrier protein] + AMP + diphosphate + H(+) [RHEA:49288]
